EMBL GEMs Leucobacter komagatae VKM ST2845: Sulfur metabolism
Organism: Leucobacter komagatae VKM ST2845
6 reactions and 3 genes.
The model file names no subsystems; reactions are grouped by the subsystem or pathway that their identifiers have in BiGG, VMH, KEGG or MetaCyc, so a group may be only a fragment of its pathway.

1. Adenosine 5'-phosphosulfate reductase;, EC 1.8.4.10
   Adenosine 5'-phosphosulfate + Reduced thioredoxin => AMP + 2 H+ + Sulfite + Oxidized thioredoxin  (cytosol)

2. Sulfite reductase (NADPH2), EC 1.8.1.2
   5 H+ + 3 NADPH + Sulfite => 3 H2O + Hydrogen sulfide + 3 NADP+  (cytosol)

3. FMNH2 dependent monooxygenase
   Reduced FMN + O2 + Taurine => Aminoacetaldehyde + FMN + H+ + H2O + Sulfite  (cytosol)

4. Aminoacetaldehyde oxidation
   Aminoacetaldehyde + H2O + NAD+ => Glycine + 2 H+ + NADH  (cytosol)
   Genes: WP_042544928.1

5. MSHAMID
   H2O + Bimane conjugated mycothiol (mtb) => 1D-myo-inositol 2-deoxy-D-glucopyranoside + Acetyl-cystine-bimane  (cytosol)
   Genes: WP_042543825.1

6. Mycothiol synthase
   Acetyl-CoA + Cys-1D-myo-inositol 2-deoxy-D-glucopyranoside => CoA + Mycothiol (reduced)  (cytosol)
   Genes: WP_052492574.1